A KEGG organism pathway
Organism: Pseudomonas taetrolens (Prokaryotes > Bacteria > other Gammaproteobacteria > Pseudomonas)
Derived from the reference map by orthology, which does not show that the pathway is active here.

[Genes]
* NCTC10697_00494: 16S ribosomal RNA [K01977]
* NCTC10697_03091: 16S ribosomal RNA [K01977]
* NCTC10697_03758: 16S ribosomal RNA [K01977]
* NCTC10697_03926: 16S ribosomal RNA [K01977]
* NCTC10697_04406: 16S ribosomal RNA [K01977]
* NCTC10697_04409: 16S ribosomal RNA [K01977]
* NCTC10697_00497: 23S ribosomal RNA [K01980]
* NCTC10697_03090: 23S ribosomal RNA [K01980]
* NCTC10697_03755: 23S ribosomal RNA [K01980]
* NCTC10697_03923: 23S ribosomal RNA [K01980]
* NCTC10697_04403: 23S ribosomal RNA [K01980]
* NCTC10697_04408: 23S ribosomal RNA [K01980]
* NCTC10697_00498: 5S ribosomal RNA [K01985]
* NCTC10697_03089: 5S ribosomal RNA [K01985]
* NCTC10697_03754: 5S ribosomal RNA [K01985]
* NCTC10697_03922: 5S ribosomal RNA [K01985]
* NCTC10697_04401: 5S ribosomal RNA [K01985]
* NCTC10697_04402: 5S ribosomal RNA [K01985]
* NCTC10697_04407: 5S ribosomal RNA [K01985]
* rpsA (NCTC10697_01567): protein RpsA [K02945]
* rpsB (NCTC10697_03457): 30S ribosomal protein S2 [K02967]
* rpsC (NCTC10697_00527): 30S ribosomal protein S3 [K02982]
* rpsD (NCTC10697_00544): 30S ribosomal protein S4 [K02986]
* rpsE (NCTC10697_00538): 30S ribosomal protein S5 [K02988]
* rpsF (NCTC10697_04060): 30S ribosomal protein S6 [K02990]
* rpsG (NCTC10697_00517): 30S ribosomal protein S7 [K02992]
* rpsH (NCTC10697_00535): 30S ribosomal protein S8 [K02994]
* rpsI (NCTC10697_00838): 30S ribosomal protein S9 [K02996]
* rpsJ (NCTC10697_00520): 30S ribosomal protein S10 [K02946]
* rpsK (NCTC10697_00543): 30S ribosomal protein S11 [K02948]
* rpsN (NCTC10697_00534): 30S ribosomal protein S14 [K02954]
* rpsO (NCTC10697_03794): 30S ribosomal protein S15 [K02956]
* rpsP (NCTC10697_03520): 30S ribosomal protein S16 [K02959]
* rpsQ (NCTC10697_00530): 30S ribosomal protein S17 [K02961]
* rpsR (NCTC10697_04059): 30S ribosomal protein S18 [K02963]
* rpsS (NCTC10697_00525): 30S ribosomal protein S19 [K02965]
* rpsT (NCTC10697_00749): 30S ribosomal protein S20 [K02968]
* rpsU (NCTC10697_00445): 30S ribosomal protein S21 [K02970]
* rplA (NCTC10697_00509): 50S ribosomal protein L1 [K02863]
* rplB (NCTC10697_00524): 50S ribosomal protein L2 [K02886]
* rplC (NCTC10697_00521): ribosomal protein L3 [K02906]
* rplD (NCTC10697_00522): 50S ribosomal protein L4 [K02926]
* rplE (NCTC10697_00533): 50S ribosomal protein L5 [K02931]
* rplF (NCTC10697_00536): 50S ribosomal protein L6 [K02933]
* rplI (NCTC10697_04057): 50S ribosomal protein L9 [K02939]
* rplJ (NCTC10697_00511): 50S ribosomal protein L10 [K02864]
* rplK (NCTC10697_00508): 50S ribosomal protein L11 [K02867]
* rplL (NCTC10697_00512): 50S ribosomal protein L7/L12 [K02935]
* rplM (NCTC10697_00837): 50S ribosomal protein L13 [K02871]
* rplN (NCTC10697_00531): 50S ribosomal protein L14 [K02874]
* rplO (NCTC10697_00540): 50S ribosomal protein L15 [K02876]
* rplP (NCTC10697_00528): 50S ribosomal protein L16 [K02878]
* rplQ (NCTC10697_00546): 50S ribosomal protein L17 [K02879]
* rplR (NCTC10697_00537): 50S ribosomal protein L18 [K02881]
* rplS (NCTC10697_03517): 50S ribosomal subunit protein L19 [K02884]
* rplT (NCTC10697_02822): 50S ribosomal protein L20 [K02887]
* rplU (NCTC10697_00744): 50S ribosomal protein L21 [K02888]
* rplV (NCTC10697_00526): 50S ribosomal protein L22 [K02890]
* rplW (NCTC10697_00523): 50S ribosomal protein L23 [K02892]
* rplX (NCTC10697_00532): 50S ribosomal protein L24 [K02895]
* rplY (NCTC10697_03688): 50S ribosomal protein L25 [K02897]
* rpmA (NCTC10697_00745): 50S ribosomal protein L27 [K02899]
* rpmB (NCTC10697_00091): 50S ribosomal protein L28 [K02902]
* rpmC (NCTC10697_00529): 50S ribosomal protein L29 [K02904]
* rpmD (NCTC10697_00539): 50S ribosomal protein L30 [K02907]
* rpmE (NCTC10697_04200): 50S ribosomal protein L31 [K02909]
* rpmF (NCTC10697_01236): 50S ribosomal protein L32 [K02911]
* rpmG (NCTC10697_00090): 50S ribosomal protein L33 [K02913]
* rpmI (NCTC10697_02823): ribosomal protein L35 [K02916]

The pathway described above: Ribosome - Pseudomonas taetrolens
KEGG pathway ptae03010
Class: Genetic Information Processing > Translation
